GMP biosynthesis in Corynebacterium suranareeae

Class: Purine metabolism. Proteins placed by automatic annotation (unreviewed entries).

Sub-pathway: GMP from XMP (L-Gln route)
Step 1 of 1: GMP synthase (glutamine-hydrolyzing) (EC 6.3.5.2). Genes: guaA (N24_0746, A0A169RR46)
  XMP + L-glutamine + ATP + H2O = GMP + L-glutamate + AMP + diphosphate + 2 H(+) [RHEA:11680]
